Organism: Entomomonas moraniae. Proteins placed by automatic annotation (unreviewed entries).

Sub-pathway: 2,5-dioxopentanoate from D-glucarate
Step 1 of 2: glucarate dehydratase (EC 4.2.1.40). Genes: gudD (DM558_10545, A0A3Q9JLU2)
  D-glucarate = 5-dehydro-4-deoxy-D-glucarate + H2O [RHEA:14573]

Pathway: D-glucarate degradation (carbohydrate acid metabolism) in Entomomonas moraniae.
